Lanosterol biosynthesis in Rosellinia necatrix

Class: Terpene metabolism. Proteins placed by automatic annotation (unreviewed entries).

Sub-pathway: lanosterol from farnesyl diphosphate
Step 1 of 3: squalene synthase (EC 2.5.1.21). Genes: SAMD00023353_1000340 (A0A1W2TC05)
  2 (2E,6E)-farnesyl diphosphate + NADPH + H(+) = squalene + 2 diphosphate + NADP(+) [RHEA:32295]
  2 (2E,6E)-farnesyl diphosphate + NADH + H(+) = squalene + 2 diphosphate + NAD(+) [RHEA:32299]
Step 2 of 3: squalene monooxygenase (EC 1.14.14.17). Genes: A0A1S7UJY9
  squalene + reduced [NADPH--hemoprotein reductase] + O2 = (S)-2,3-epoxysqualene + oxidized [NADPH--hemoprotein reductase] + H2O + H(+) [RHEA:25282]
